(R)-mevalonate degradation in Jiangella alkaliphila

Class: Metabolic intermediate metabolism. Proteins placed by automatic annotation (unreviewed entries).

Sub-pathway: (S)-3-hydroxy-3-methylglutaryl-CoA from (R)-mevalonate
Step 1 of 1: hydroxymethylglutaryl-CoA reductase (EC 1.1.1.88). Genes: SAMN04488563_3897 (A0A1H2KJ22)
  (R)-mevalonate + 2 NAD(+) + CoA = (3S)-3-hydroxy-3-methylglutaryl-CoA + 2 NADH + 2 H(+) [RHEA:14833]
